A KEGG organism pathway
Organism: Brucella inopinata (Prokaryotes > Bacteria > Alphaproteobacteria > Brucella)
Projected from a reference pathway through KEGG orthologs, so not all of it need apply to this organism.

## Reaction sequence 1
1. Sulfate <=> Adenylyl sulfate. ATP + Sulfate <=> Diphosphate + Adenylyl sulfate (R00529, EC 2.7.7.4). Catalysed by bifunctional enzyme CysN/CysC: cysNC (BR141012304_10377); sulfate adenylyltransferase subunit 2: cysD (BR141012304_10378).
2. Adenylyl sulfate => 3'-Phosphoadenylyl sulfate. ATP + Adenylyl sulfate <=> ADP + 3'-Phosphoadenylyl sulfate (R00509, EC 2.7.1.25). Catalysed by bifunctional enzyme CysN/CysC: cysNC.
3. 3'-Phosphoadenylyl sulfate => Sulfite. Thioredoxin + 3'-Phosphoadenylyl sulfate <=> Thioredoxin disulfide + Sulfite + Adenosine 3',5'-bisphosphate (R02021, EC 1.8.4.8). Catalysed by phosphoadenosine phosphosulfate reductase: cysH (BR141012304_10387).
4. Sulfite <=> Hydrogen sulfide. Hydrogen sulfide + 3 NADP+ + 3 H2O <=> Sulfite + 3 NADPH + 3 H+ (R00858, EC 1.8.1.2). Catalysed by sulfite reductase (NADPH) flavoprotein alpha-component: BR141012304_20720; sulfite reductase (NADPH) hemoprotein beta-component: cysI (BR141012304_10388).

## Reaction sequence 2
1. L-Serine => O-Acetyl-L-serine. L-Serine + Acetyl-CoA <=> O-Acetyl-L-serine + CoA (R00586, EC 2.3.1.30). Catalysed by serine O-acetyltransferase: cysE (BR141012304_11433).
2. O-Acetyl-L-serine + Hydrogen sulfide => L-Cysteine. O-Acetyl-L-serine + Hydrogen sulfide <=> L-Cysteine + Acetate (R00897, EC 2.5.1.47). Catalysed by cysteine synthase: cysK (BR141012304_10749), BR141012304_11658.

## Further reactions
  3-(Methylthio)propanoyl-CoA => 3-(Methylthio)acryloyl-CoA. 3-(Methylthio)propanoyl-CoA + Acceptor <=> 3-(Methylthio)acryloyl-CoA + Reduced acceptor (R11130, EC 1.3.99.41). Catalysed by 3-(methylsulfanyl)propanoyl-CoA dehydrogenase: BR141012304_10147, BR141012304_20602.
  Thiosulfate => Tetrathionate. 2 Thiosulfate + 2 Ferricytochrome c <=> Tetrathionate + 2 Ferrocytochrome c (R00029, EC 1.8.2.2). Catalysed by thiosulfate dehydrogenase: BR141012304_20206.
  3'-Phosphoadenylyl sulfate => Adenylyl sulfate. 3'-Phosphoadenylyl sulfate + H2O <=> Adenylyl sulfate + Orthophosphate (R00508, EC 3.1.3.7). Catalysed by 3'(2'), 5'-bisphosphate nucleotidase: cysQ (BR141012304_10376).
  O-Succinyl-L-homoserine + Hydrogen sulfide => Succinate + L-Homocysteine. O-Succinyl-L-homoserine + Hydrogen sulfide <=> L-Homocysteine + Succinate (R01288, EC 2.5.1.-). Catalysed by O-succinylhomoserine sulfhydrylase: BR141012304_10240.
  Thiosulfate => Sulfite. Thiosulfate + Cyanide ion <=> Sulfite + Thiocyanate (R01931, EC 2.8.1.1). Catalysed by thiosulfate/3-mercaptopyruvate sulfurtransferase: BR141012304_11660.
  L-Homoserine => O-Succinyl-L-homoserine. Succinyl-CoA + L-Homoserine <=> CoA + O-Succinyl-L-homoserine (R01777, EC 2.3.1.46). Catalysed by homoserine O-succinyltransferase/O-acetyltransferase: metA (BR141012304_20314).

## Other genes on the map
  BR141012304_11370: sulfate ABC transporter substrate-binding protein [K02048]
  BR141012304_10452: sulfate ABC transporter substrate-binding protein [K23163]
  BR141012304_10451: sulfate ABC transporter permease CysT [K02046]
  BR141012304_11371: sulfate ABC transporter permease CysW [K02046]
  BR141012304_10450: sulfate ABC transporter permease CysT [K02047]
  BR141012304_11372: sulfate ABC transporter permease CysT [K02047]
  BR141012304_10449: ABC transporter, ATP-binding protein [K02045; EC 7.3.2.3]
  BR141012304_20681: ABC transporter substrate-binding protein [K15553]
  BR141012304_20963: ABC transporter, substrate-binding protein [K15553]
  BR141012304_20680: ABC transporter, permease protein [K15554]
  BR141012304_20965: binding-protein-dependent transport system inner membrane protein [K15554]
  BR141012304_20679: spermidine/putrescine ABC transporter, ATP-binding protein [K15555; EC 7.6.2.14]
  BR141012304_20964: ABC transporter, ATP-binding protein [K15555; EC 7.6.2.14]

This pathway is Sulfur metabolism - Brucella inopinata.
KEGG pathway bio00920
Class: Metabolism > Energy metabolism

Sulfur is an essential element for life and the metabolism of organic sulfur compounds plays an important role in the global sulfur cycle. Sulfur occurs in various oxidation states ranging from +6 in sulfate to -2 in sulfide (H2S). Sulfate reduction can occur in both an energy consuming assimilatory pathway and an energy producing dissimilatory pathway. The assimilatory pathway, which is found in a wide range of organisms, produces reduced sulfur compounds for the biosynthesis of S-containing amino acids and does not lead to direct excretion of sulfide. In the dissimilatory pathway, which is restricted to obligatory anaerobic bacterial and archaeal lineages, sulfate (or sulfur) is the terminal electron acceptor of the respiratory chain producing large quantities of inorganic sulfide. Both pathways start from the activation of sulfate by reaction with ATP to form adenylyl sulfate (APS). In the assimilatory pathway APS is converted to 3'-phosphoadenylyl sulfate (PAPS) and then reduced to sulfite, and sulfite is further reduced to sulfide by the assimilatory sulfite reductase. In the dissimilatory pathway APS is directly reduced to sulfite, and sulfite is further reduced to sulfide by the dissimilatory sulfite reductase. The capacity for oxidation of sulfur is quite widespread among bacteria and archaea, comprising phototrophs and chemolithoautotrophs. The SOX (sulfur-oxidation) system is a well-known sulfur oxidation pathway and is found in both photosynthetic and non-photosynthetic sulfur-oxidizing bacteria. Green sulfur bacteria and purple sulfur bacteria carry out anoxygenic photosynthesis with reduced sulfur compounds such as sulfide and elemental sulfur, as well as thiosulfate (in some species with the SOX system), as the electron donor for photoautotrophic growth. In some chemolithoautotrophic sulfur oxidizers (such as Thiobacillus denitrificans), it has been suggested that dissimilatory sulfur reduction enzymes operate in the reverse direction, forming a sulfur oxidation pathway from sulfite to APS and then to sulfate.

## Modules complete in this genome
  Cysteine biosynthesis, serine => cysteine (M00021)
  Assimilatory sulfate reduction, sulfate => H2S (M00176)
